A KEGG organism pathway
Organism: Haemophilus ducreyi (Prokaryotes > Bacteria > other Gammaproteobacteria > Haemophilus)
The steps and any description are KEGG's general ones. This genome's genes are matched to them by orthology.

## Reactions
  Succinate <=> Fumarate. Quinone + Succinate <=> Hydroquinone + Fumarate (R02164, EC 1.3.5.1). Catalysed by succinate dehydrogenase flavoprotein subunit: frdA (HD_0030); succinate dehydrogenase iron-sulfur subunit: frdB (HD_0032); succinate dehydrogenase subunit C: frdC (HD_0033); succinate dehydrogenase subunit D: frdD (HD_0034).
  Pyruvate => Acetyl-CoA. Acetyl-CoA + Formate <=> CoA + Pyruvate (R00212, EC 2.3.1.54). Catalysed by formate C-acetyltransferase: pflB (HD_0990).
  Glutaconyl-1-CoA => Crotonoyl-CoA. Glutaconyl-1-CoA <=> Crotonoyl-CoA + CO2 (R03028, EC 1.3.8.6, 7.2.4.5). Catalysed by carboxybiotin decarboxylase: oadB (HD_0782).

This pathway is Butanoate metabolism - Haemophilus ducreyi.
KEGG pathway hdu00650
Class: Metabolism > Carbohydrate metabolism
